D-glycero-D-manno-heptose 7-phosphate biosynthesis in Citrobacter rodentium ICC168

Class: Carbohydrate biosynthesis. Proteins placed by automatic annotation (unreviewed entries).

Sub-pathway: D-glycero-alpha-D-manno-heptose 7-phosphate and D-glycero-beta-D-manno-heptose 7-phosphate from sedoheptulose 7-phosphate
Step 1 of 1: D-sedoheptulose-7-phosphate isomerase (EC 5.3.1.28). Genes: gmhA (ROD_02231, D2TJ01)
  2 D-sedoheptulose 7-phosphate = D-glycero-alpha-D-manno-heptose 7-phosphate + D-glycero-beta-D-manno-heptose 7-phosphate [RHEA:27489]
